Phytohormone action > abscisic acid > perception and signalling
Tripterygium wilfordii, MapMan bin assignment (PLAZA 5.0)

Identifier: 11.1.2
Parent bin: Phytohormone action > abscisic acid
Child terms with annotated genes: Phytohormone action > abscisic acid > perception and signalling > receptor activities (28); Phytohormone action > abscisic acid > perception and signalling > signal transducer (AIP2) (1); Phytohormone action > abscisic acid > perception and signalling > signal transducer (RHA2) (1); Phytohormone action > abscisic acid > perception and signalling > signal transducer (KEG) (2); Phytohormone action > abscisic acid > perception and signalling > signal transducer (SDIR1) (2); Phytohormone action > abscisic acid > perception and signalling > perception modulator (ABAR) (1); Phytohormone action > abscisic acid > perception and signalling > perception modulator (SOAR) (2)

Phytohormone action > abscisic acid > perception and signalling > receptor activities (28):
TWI63G0626 TWI15G1238 TWI63G0872 TWI59G0534 TWI34G1797 TWI31G0854 TWI34G0417 TWI32G0447 TWI34G0877 TWI74G1065 TWI14G1316 TWI38G0388 TWI60G1651 TWI77G0376 TWI73G0810 TWI38G1898 TWI15G0232 TWI60G0063 TWI79G0887 TWI74G1362 TWI53G1310 TWI14G0608 TWI23G0340 TWI63G0951 TWI77G0133
TWI79G1166 TWI32G1244 TWI53G1074

Phytohormone action > abscisic acid > perception and signalling > signal transducer (AIP2) (1):
TWI63G0835

Phytohormone action > abscisic acid > perception and signalling > signal transducer (RHA2) (1):
TWI79G0819

Phytohormone action > abscisic acid > perception and signalling > signal transducer (KEG) (2):
TWI15G0170, TWI38G1858

Phytohormone action > abscisic acid > perception and signalling > signal transducer (SDIR1) (2):
- TWI31G1295
- TWI15G1030

Phytohormone action > abscisic acid > perception and signalling > perception modulator (ABAR) (1):
TWI53G0247

Phytohormone action > abscisic acid > perception and signalling > perception modulator (SOAR) (2):
TWI63G0620 TWI34G0609
